4-aminobutanoate degradation in Talaromyces pinophilus

Class: Amino-acid degradation. Proteins placed by automatic annotation (unreviewed entries).

Member: succinate-semialdehyde dehydrogenase (NAD(+)) (EC 1.2.1.24); succinate-semialdehyde dehydrogenase [NAD(P)(+)] (EC 1.2.1.16); succinate-semialdehyde dehydrogenase (NADP(+)) (EC 1.2.1.79). Genes: TCE0_047r17829 (A0A0B8MYZ7)
  succinate semialdehyde + NAD(+) + H2O = succinate + NADH + 2 H(+) [RHEA:13217]
  succinate semialdehyde + NADP(+) + H2O = succinate + NADPH + 2 H(+) [RHEA:13213]
